Organism: Neisseria weixii. Proteins placed by automatic annotation (unreviewed entries).

Sub-pathway: glycolate from 2-phosphoglycolate
Step 1 of 1: phosphoglycolate phosphatase (EC 3.1.3.18). Genes: EGK74_11980 (A0A3N4MVJ1)
  2-phosphoglycolate + H2O = glycolate + phosphate [RHEA:14369]

Pathway: glycolate biosynthesis (organic acid metabolism) in Neisseria weixii.
